Organism: Halocella SP3-1, genome GCF_003953885.1 (Clostridia); 11 of 11 orthologous groups of one pathway present.

- PrsA, Phosphoribosylpyrophosphate synthetase (COG0462; EC 2.7.6.1): D7D81_RS00525 (WP_125986286.1, 314 aa)
  D-ribose 5-phosphate + ATP = 5-phospho-alpha-D-ribose 1-diphosphate + AMP + H(+)
- HisG, ATP phosphoribosyltransferase (COG0040; EC 2.4.2.17): D7D81_RS17635 (WP_125991334.1, 219 aa)
  1-(5-phospho-beta-D-ribosyl)-ATP + diphosphate = 5-phospho-alpha-D-ribose 1-diphosphate + ATP
- HisI2, Phosphoribosyl-ATP pyrophosphohydrolase (COG0140; EC 3.6.1.31): D7D81_RS17605 (WP_286169890.1, 218 aa)
  1-(5-phospho-beta-D-ribosyl)-ATP + H2O = 1-(5-phospho-beta-D-ribosyl)-5'-AMP + diphosphate + H(+)
- HisI1, Phosphoribosyl-AMP cyclohydrolase (COG0139; EC 3.5.4.19): D7D81_RS17605 (WP_286169890.1, 218 aa)
  1-(5-phospho-beta-D-ribosyl)-5'-AMP + H2O = 1-(5-phospho-beta-D-ribosyl)-5-[(5-phospho-beta-D-ribosylamino)methylideneamino]imidazole-4-carboxamide
- HisA, Phosphoribosylformimino-5-aminoimidazole carboxamide ribonucleotide (ProFAR) isomerase (COG0106; EC 5.3.1.16): D7D81_RS17615 (WP_125991330.1, 239 aa)
  1-(5-phospho-beta-D-ribosyl)-5-[(5-phospho-beta-D-ribosylamino)methylideneamino]imidazole-4-carboxamide = 5-[(5-phospho-1-deoxy-D-ribulos-1-ylimino)methylamino]-1-(5-phospho-beta-D-ribosyl)imidazole-4-carboxamide
- HisF, Imidazole glycerol-phosphate, synthase subunit (COG0107; EC 4.3.2.10): D7D81_RS17610 (WP_125991329.1, 254 aa)
  5-[(5-phospho-1-deoxy-D-ribulos-1-ylimino)methylamino]-1-(5-phospho-beta-D-ribosyl)imidazole-4-carboxamide + L-glutamine = D-erythro-1-(imidazol-4-yl)glycerol 3-phosphate + 5-amino-1-(5-phospho-beta-D-ribosyl)imidazole-4-carboxamide + L-glutamate + H(+)
- HisH, Imidazole glycerol-phosphate synthase, glutamine amidotransferase subunit (COG0118; EC 4.3.2.10): D7D81_RS17620 (WP_125991331.1, 210 aa)
  5-[(5-phospho-1-deoxy-D-ribulos-1-ylimino)methylamino]-1-(5-phospho-beta-D-ribosyl)imidazole-4-carboxamide + L-glutamine = D-erythro-1-(imidazol-4-yl)glycerol 3-phosphate + 5-amino-1-(5-phospho-beta-D-ribosyl)imidazole-4-carboxamide + L-glutamate + H(+)
- HisB2, Imidazole glycerol-phosphate dehydratase (COG0131; EC 4.2.1.19): D7D81_RS17625 (WP_205739272.1, 198 aa)
  D-erythro-1-(imidazol-4-yl)glycerol 3-phosphate = 3-(imidazol-4-yl)-2-oxopropyl phosphate + H2O
- HisB1/GmhB, Histidinol phosphatase, HAD superfamily (COG0241; EC 3.1.3.15): D7D81_RS11255 (WP_125990035.1, 166 aa)
  L-histidinol phosphate + H2O = L-histidinol + phosphate
- HIS2, Histidinol phosphatase, PHP family (COG1387; EC 3.1.3.15): D7D81_RS04165 (WP_125987584.1, 237 aa), D7D81_RS05705 (WP_125988139.1, 255 aa), D7D81_RS07425 (WP_125988752.1, 246 aa), D7D81_RS12815 (WP_125990493.1, 258 aa)
  L-histidinol phosphate + H2O = L-histidinol + phosphate
- HisD, Histidinol dehydrogenase (COG0141; EC 1.1.1.23): D7D81_RS17630 (WP_125991333.1, 431 aa)
  L-histidinol + 2 NAD(+) + H2O = L-histidine + 2 NADH + 3 H(+)

Pathway or system: Histidine biosynthesis.
